Glycerol degradation via glycerol kinase pathway in Sporothrix schenckii ATCC 58251

Class: Polyol metabolism. Proteins placed by automatic annotation (unreviewed entries).

Other members. Genes: HMPREF1624_04844 (U7PT07), HMPREF1624_02152 (U7PZB4)
